# Stfa3
Organism: Mus musculus (translated from human by orthology)
Identifier: P35173
Protein name: Stefin-3

Regulation collected from pathway and interaction resources:
- Fos (Protein c-Fos) induces transcription of Stfa3 [DoRothEA-A, HTRI, HTRIdb, TRRUST, DoRothEA confidence A; PMID 9651321]
- Jun (Transcription factor Jun) induces transcription of Stfa3 [DoRothEA-A, HTRI, HTRIdb, TRRUST, DoRothEA confidence A; PMID 9651321]
- Jund (Transcription factor JunD) induces transcription of Stfa3 [DoRothEA-A, HTRI, HTRIdb, TRRUST, DoRothEA confidence A; PMID 9651321]
- Tfap2c (Transcription factor AP-2 gamma) induces transcription of Stfa3 [DoRothEA-A, ExTRI, GEREDB, HTRI, HTRIdb, NTNU.Curated, RegNetwork, TRED, TRRUST, DoRothEA confidence A; PMID 11095974]
- Binding partners, no direction known: Ctsb [HINT, HPRD, Lit-BM-17, SPIKE; PMID 10353845, 14503883, 20860624, 33961781, 9585570, 16189514]; Ctsh [BioGRID, HINT, HPRD, SPIKE; PMID 12581647, 33961781, 16189514]; Ptn [HPRD, SPIKE; PMID 16169070, 16713569]; Stfa3 [HINT, HPRD; PMID 11532941, 20860624]